# Lipoic acid metabolism - Photobacterium piscicola
KEGG pathway ppil00785
Organism: Photobacterium piscicola (Prokaryotes > Bacteria > other Gammaproteobacteria > Photobacterium)
Derived from the reference map by orthology, which does not show that the pathway is active here.
Only part of this genome's gene assignments is listed here.
Class: Metabolism > Metabolism of cofactors and vitamins

[Pyruvate oxidation, pyruvate => acetyl-CoA (module M00307, complete in this genome)]
1) Pyruvate + Thiamin diphosphate => 2-(alpha-Hydroxyethyl)thiamine diphosphate. Pyruvate + Thiamin diphosphate <=> 2-(alpha-Hydroxyethyl)thiamine diphosphate + CO2 (R00014, EC 1.2.4.1). Catalysed by pyruvate dehydrogenase E1 component: aceE (ACJZU6_03655).
2) 2-(alpha-Hydroxyethyl)thiamine diphosphate + Enzyme N6-(lipoyl)lysine <=> [Dihydrolipoyllysine-residue acetyltransferase] S-acetyldihydrolipoyllysine + Thiamin diphosphate (R03270, EC 1.2.4.1). Catalysed by pyruvate dehydrogenase E1 component: aceE.
3) [Dihydrolipoyllysine-residue acetyltransferase] S-acetyldihydrolipoyllysine => Acetyl-CoA + Enzyme N6-(dihydrolipoyl)lysine. Acetyl-CoA + Enzyme N6-(dihydrolipoyl)lysine <=> CoA + [Dihydrolipoyllysine-residue acetyltransferase] S-acetyldihydrolipoyllysine (R02569, EC 2.3.1.12). Catalysed by pyruvate dehydrogenase E2 component (dihydrolipoyllysine-residue acetyltransferase): aceF (ACJZU6_03660).
- Alternative to steps 1-3: Pyruvate => Acetyl-CoA. Pyruvate + CoA + NAD+ <=> Acetyl-CoA + CO2 + NADH + H+ (R00209, EC 1.2.1.104). Catalysed by pyruvate dehydrogenase E1 component: aceE; dihydrolipoyl dehydrogenase: lpdA (ACJZU6_03665); pyruvate dehydrogenase E2 component (dihydrolipoyllysine-residue acetyltransferase): aceF.
4) Enzyme N6-(dihydrolipoyl)lysine <=> Enzyme N6-(lipoyl)lysine. Enzyme N6-(dihydrolipoyl)lysine + NAD+ <=> Enzyme N6-(lipoyl)lysine + NADH + H+ (R07618, EC 1.8.1.4). Catalysed by dihydrolipoyl dehydrogenase: lpdA.

[Lipoic acid biosynthesis, plants and bacteria, octanoyl-ACP => dihydrolipoyl-E2/H (module M00881, complete in this genome)]
1) Octanoyl-[acp] => [Lipoyl-carrier protein E2]-N6-octanoyl-L-lysine. Octanoyl-[acp] + Lipoyl-carrier protein E2 <=> [Lipoyl-carrier protein E2]-N6-octanoyl-L-lysine + Acyl-carrier protein (R12427, EC 2.3.1.181). Catalysed by lipoyl(octanoyl) transferase: lipB (ACJZU6_05090).
2) [Lipoyl-carrier protein E2]-N6-octanoyl-L-lysine => Enzyme N6-(dihydrolipoyl)lysine. [Lipoyl-carrier protein E2]-N6-octanoyl-L-lysine + [Fe-S] cluster scaffold protein carrying a [4Fe-4S]2+ cluster + 2 S-Adenosyl-L-methionine + 2 Reduced [2Fe-2S] ferredoxin + 8 H+ <=> Enzyme N6-(dihydrolipoyl)lysine + [Fe-S] cluster scaffold protein + 2 Hydrogen sulfide + 4 Fe2+ + 2 L-Methionine + 2 5'-Deoxyadenosine + 2 Oxidized [2Fe-2S] ferredoxin (R12423, EC 2.8.1.8). Catalysed by lipoyl synthase: lipA (ACJZU6_05085).
3) From the substrate of step 1: Octanoyl-[acp] => [Glycine cleavage system H]-N6-octanoyl-L-lysine. Octanoyl-[acp] + Glycine cleavage system H <=> [Glycine cleavage system H]-N6-octanoyl-L-lysine + Acyl-carrier protein (R12428, EC 2.3.1.181). Catalysed by lipoyl(octanoyl) transferase: lipB.
4) [Glycine cleavage system H]-N6-octanoyl-L-lysine => Dihydrolipoylprotein. [Glycine cleavage system H]-N6-octanoyl-L-lysine + [Fe-S] cluster scaffold protein carrying a [4Fe-4S]2+ cluster + 2 S-Adenosyl-L-methionine + 2 Reduced [2Fe-2S] ferredoxin + 8 H+ <=> Dihydrolipoylprotein + [Fe-S] cluster scaffold protein + 2 Hydrogen sulfide + 4 Fe2+ + 2 L-Methionine + 2 5'-Deoxyadenosine + 2 Oxidized [2Fe-2S] ferredoxin (R12424, EC 2.8.1.8). Catalysed by lipoyl synthase: lipA.

[Glycine cleavage system (module M00621, complete in this genome)]
1) Glycine + Lipoylprotein <=> [Protein]-S8-aminomethyldihydrolipoyllysine + CO2 (R03425, EC 1.4.4.2). Catalysed by glycine cleavage system P protein (glycine dehydrogenase): gcvP (ACJZU6_20360).
2) [Protein]-S8-aminomethyldihydrolipoyllysine + Tetrahydrofolate <=> Dihydrolipoylprotein + 5,10-Methylenetetrahydrofolate + Ammonia (R04125, EC 2.1.2.10). Catalysed by glycine cleavage system T protein (aminomethyltransferase): gcvT (ACJZU6_20350).
3) Dihydrolipoylprotein <=> Lipoylprotein. Dihydrolipoylprotein + NAD+ <=> Lipoylprotein + NADH + H+ (R03815, EC 1.8.1.4). Catalysed by dihydrolipoyl dehydrogenase: lpdA.
4) From the substrate of step 2: Glycine + Tetrahydrofolate => Ammonia + 5,10-Methylenetetrahydrofolate. Glycine + Tetrahydrofolate + NAD+ <=> 5,10-Methylenetetrahydrofolate + Ammonia + CO2 + NADH + H+ (R01221, EC 1.4.1.27). Catalysed by glycine cleavage system P protein (glycine dehydrogenase): gcvP; dihydrolipoyl dehydrogenase: lpdA; glycine cleavage system T protein (aminomethyltransferase): gcvT; glycine cleavage system H protein: gcvH (ACJZU6_04100), gcvH (ACJZU6_20355).

[Further reactions]
- 2-Oxoglutarate + Thiamin diphosphate => 3-Carboxy-1-hydroxypropyl-ThPP. 2-Oxoglutarate + Thiamin diphosphate <=> 3-Carboxy-1-hydroxypropyl-ThPP + CO2 (R00621, EC 1.2.4.2). Catalysed by 2-oxoglutarate dehydrogenase E1 component: sucA (ACJZU6_11615).
- 3-Carboxy-1-hydroxypropyl-ThPP + Enzyme N6-(lipoyl)lysine <=> [Dihydrolipoyllysine-residue succinyltransferase] S-succinyldihydrolipoyllysine + Thiamin diphosphate (R03316, EC 1.2.4.2). Catalysed by 2-oxoglutarate dehydrogenase E1 component: sucA.
- [Dihydrolipoyllysine-residue succinyltransferase] S-glutaryldihydrolipoyllysine => Enzyme N6-(dihydrolipoyl)lysine + Glutaryl-CoA. Glutaryl-CoA + Enzyme N6-(dihydrolipoyl)lysine <=> CoA + [Dihydrolipoyllysine-residue succinyltransferase] S-glutaryldihydrolipoyllysine (R02571, EC 2.3.1.61). Catalysed by 2-oxoglutarate dehydrogenase E2 component (dihydrolipoamide succinyltransferase): odhB (ACJZU6_11610).
- [Dihydrolipoyllysine-residue succinyltransferase] S-succinyldihydrolipoyllysine => Succinyl-CoA + Enzyme N6-(dihydrolipoyl)lysine. Succinyl-CoA + Enzyme N6-(dihydrolipoyl)lysine <=> CoA + [Dihydrolipoyllysine-residue succinyltransferase] S-succinyldihydrolipoyllysine (R02570, EC 2.3.1.61). Catalysed by 2-oxoglutarate dehydrogenase E2 component (dihydrolipoamide succinyltransferase): odhB.

[Modules complete in this genome]
- Glycine cleavage system (M00621)
- Pyruvate oxidation, pyruvate => acetyl-CoA (M00307)
- Lipoic acid biosynthesis, plants and bacteria, octanoyl-ACP => dihydrolipoyl-E2/H (M00881)
